Organism: Trifolium pratense
Source: MapMan bin assignment (PLAZA 5.0)

Genes assigned to this bin (3):
- TPR.G27154
- TPR.G34653
- TPR.G37177

MapMan bin: Protein translocation > chloroplast > inner envelope TIC translocation system > AAA-ATPase motor complex > FtsH12-FtsHi subcomplex > component FtsHi
Identifier: 23.1.3.4.1.2
Parent bin: Protein translocation > chloroplast > inner envelope TIC translocation system > AAA-ATPase motor complex > FtsH12-FtsHi subcomplex
